Carbapenem biosynthesis - Paracoccus aminovorans
KEGG pathway pamn00332
Organism: Paracoccus aminovorans (Prokaryotes > Bacteria > Alphaproteobacteria > Paracoccus)
The steps and any description are KEGG's general ones. This genome's genes are matched to them by orthology.
Class: Metabolism > Biosynthesis of other secondary metabolites

Carbapenems are broad-spectrum beta-lactam antibiotics, which are often considered as the antibiotics of last resort. A naturally occurring carbapenem, thienamycin, was first discovered in Streptomyces cattleya. This diagram shows how a simple carbapenem, carbapenem-3-carboxylate, is synthesized from malonyl-CoA and pyrroline-5-carboxylate. For structurally complex carbapenems, such as thienamycin, olivanic acid, epi-thienamycin and carbapenems of the OA-6129 group, uncertainty remains about the mechanism and timing for the inversion of the C-5 carbapenam bridgehead, the desaturation of the C-2/C-3 bond and the attachment of the C-2 and C-6 side chains.

Reactions
- L-Glutamate => L-Glutamyl 5-phosphate. ATP + L-Glutamate <=> ADP + L-Glutamyl 5-phosphate (R00239, EC 2.7.2.11). Catalysed by glutamate 5-kinase: proB (JCM7685_1851).
- L-Glutamyl 5-phosphate => L-Glutamate 5-semialdehyde. L-Glutamate 5-semialdehyde + Orthophosphate + NADP+ <=> L-Glutamyl 5-phosphate + NADPH + H+ (R03313, EC 1.2.1.41). Catalysed by glutamate-5-semialdehyde dehydrogenase: proA (JCM7685_1102).
